Organism: Calamus simplicifolius
Source: MapMan bin assignment (PLAZA 5.0)

Ubiquitin adaptor protein (14):
CALSI_Maker00041033, CALSI_Maker00043337, CALSI_Maker00020996, CALSI_Maker00031087, CALSI_Maker00000573, CALSI_Maker00021358, CALSI_Maker00008416, CALSI_Maker00040248, CALSI_Maker00035518, CALSI_Maker00035716, CALSI_Maker00030826, CALSI_Maker00034373, CALSI_Maker00020762, CALSI_Maker00049183

Deubiquitination (10):
CALSI_Maker00000913, CALSI_Maker00002285, CALSI_Maker00006765, CALSI_Maker00017971, CALSI_Maker00017975, CALSI_Maker00019341, CALSI_Maker00027254, CALSI_Maker00029981, CALSI_Maker00048683, CALSI_Maker00050925

MapMan bin: Vesicle trafficking > endocytic trafficking > ubiquitylated cargo adaptation
Identifier: 22.4.3
Parent bin: Vesicle trafficking > endocytic trafficking
Child terms with annotated genes: Vesicle trafficking > endocytic trafficking > ubiquitylated cargo adaptation > ubiquitin adaptor protein (TOL) (14); Vesicle trafficking > endocytic trafficking > ubiquitylated cargo adaptation > cargo deubiquitination (10)
